L-proline biosynthesis in Klebsiella pneumoniae subsp. ozaenae

Class: Amino-acid biosynthesis. Proteins placed by automatic annotation (unreviewed entries).

Sub-pathway: L-glutamate 5-semialdehyde from L-glutamate
Step 1 of 2: glutamate 5-kinase (EC 2.7.2.11). Genes: proB (NCTC5050_06298, A0A377Z1N8)
  L-glutamate + ATP = L-glutamyl 5-phosphate + ADP [RHEA:14877]
Step 2 of 2: glutamate-5-semialdehyde dehydrogenase (EC 1.2.1.41). Genes: proA_2 (NCTC5050_06299, A0A378BXN5)
  L-glutamate 5-semialdehyde + phosphate + NADP(+) = L-glutamyl 5-phosphate + NADPH + H(+) [RHEA:19541]

Sub-pathway: L-proline from L-glutamate 5-semialdehyde
Step 1 of 1: pyrroline-5-carboxylate reductase (EC 1.5.1.2). Genes: proC_2 (NCTC5050_06245, A0A378BYI5)
  L-proline + NADP(+) = (S)-1-pyrroline-5-carboxylate + NADPH + 2 H(+) [RHEA:14109]
  L-proline + NAD(+) = (S)-1-pyrroline-5-carboxylate + NADH + 2 H(+) [RHEA:14105]
